chlorogenic acid biosynthesis I

Organism: Musa balbisiana
Source: MbalbisianaCyc enzyme list, placed on PMN pathways by enzyme name (computationally predicted pathway/genome database)

Identifier: PWY-6039
Pathway class: Cinnamate Biosynthesis
Linked pathways: (E)-4-coumaroyl-CoA -> phenylpropanoid biosynthesis, initial reactions
Evidence in the reference record: computational

Summary (from the reference record of this pathway):
Chlorogenic acids (CGAs) are a group of soluble phenolic compounds that are produced by a variety of plants, including Coffea canephora (robusta coffee). CGAs include esters formed between certain hydroxycinnamic acids and quinate or its derivative shikimate. The most common CGA compound is 5-caffeoylquinate (5-CQA) [PMID 17333503]. Other main groups of CGAs identified in green coffee beans include other CQA isomers, as well as dicaffeoylquinic and feruloylquinic acid isomers [PMID 12861362]. CGAs fulfil various physiological roles in plants. For example, they are known to be involved in the protection of plants from abiotic stresses such as UV damage and in increased resistance to bacterial infections [PMID 15107863]. Biosynthesis of 5-CQA can be catalyzed by the cytochrome P450 enzyme, CYP98A36. However, that enzyme can only hydroxylate the chlorogenic acid precursor 4-coumaroyl quinate. Another enzyme, CYP98A35, is able to metabolize both 4-coumaroyl quinate and 4-coumaroylshikimate with the same efficiency. CGA biosynthesis and accumulation occurred mainly in the shoot tip and in the phloem of the vascular bundles. The biosynthetic activity of chlorogenic acids was clearly reduced in ripening and ripe seeds, especially in Coffea canephora [PMID 18069248]. An alternate pathway for CGA biosynthesis is described in chlorogenic acid biosynthesis II.

Reactions in order:
1. L-quinate + (E)-4-coumaroyl-CoA => trans-5-O-(4-coumaroyl)-D-quinate + coenzyme A (EC 2.3.1.133; RXN-2601)
   no enzyme is linked to this step in the database
2. shikimate + (E)-4-coumaroyl-CoA => 4-coumaroylshikimate + coenzyme A (EC 2.3.1.133; 2.3.1.133-RXN)
   enzyme: shikimate O-hydroxycinnamoyltransferase, encoded by ITC1587_BCHR10_G28390, ITC1587_BCHR6_G14947, ITC1587_BCHR6_G14950, ITC1587_BCHR10_G30873, ITC1587_BCHR10_G30995, ITC1587_BCHRUN_RANDOM_G35644, ITC1587_BCHR7_G19846, ITC1587_BCHR7_G20090, ITC1587_BCHR7_G20095, ITC1587_BCHR8_G23728, ITC1587_BCHR5_G12062, ITC1587_BCHR5_G12260
3. 4-coumaroylshikimate + NADPH + dioxygen + H+ => 5-O-caffeoylshikimate + NADP+ + H2O (EC 1.14.13.36; RXN-2581)
   enzyme: p-coumaroyl ester 3'-hydroxylase, encoded by ITC1587_BCHR11_G33034, ITC1587_BCHR8_G24144
4. 5-O-caffeoylshikimate + coenzyme A => (E)-caffeoyl-CoA + shikimate (EC 2.3.1; RXN-2621)
   enzyme: caffeoyl-CoA:shikimate O-(hydroxycinnamoyl)transferase, encoded by ITC1587_BCHRUN_RANDOM_G35690, ITC1587_BCHR7_G20092
5. H+ + trans-5-O-(4-coumaroyl)-D-quinate + dioxygen + NADPH => chlorogenate + H2O + NADP+ (EC 1.14.13.36; 1.14.13.36-RXN)
   enzyme: trans-5-O-(4-coumaroyl)-D-quinate,NADPH:oxygen oxidoreductase (3-hydroxylating), encoded by ITC1587_BCHR11_G33034, ITC1587_BCHR8_G24144
   follows step 1
6. chlorogenate + coenzyme A <=> (E)-caffeoyl-CoA + L-quinate (EC 2.3.1; RXN-2622)
   no enzyme is linked to this step in the database
7. S-adenosyl-L-methionine + (E)-caffeoyl-CoA => H+ + feruloyl-CoA + S-adenosyl-L-homocysteine (EC 2.1.1.104; CAFFEOYL-COA-O-METHYLTRANSFERASE-RXN)
   enzyme: caffeoyl-CoA O-methyltransferase, encoded by ITC1587_BCHR2_G03499, ITC1587_BCHR2_G03508, ITC1587_BCHR2_G03542, ITC1587_BCHR2_G04671, ITC1587_BCHR9_G27641, ITC1587_BCHR9_G27643, ITC1587_BCHR9_G27829, ITC1587_BCHR3_G05715, ITC1587_BCHR6_G16022, ITC1587_BCHRUN_RANDOM_G36113, ITC1587_BCHRUN_RANDOM_G36115, ITC1587_BCHRUN_RANDOM_G39196, ITC1587_BCHRUN_RANDOM_G39313, ITC1587_BCHR6_G18491, ITC1587_BCHR8_G22943, ITC1587_BCHR8_G24103
   follows step 4

Genes (32): ITC1587_BCHR10_G28390, ITC1587_BCHR6_G14947, ITC1587_BCHR6_G14950, ITC1587_BCHR10_G30873, ITC1587_BCHR10_G30995, ITC1587_BCHRUN_RANDOM_G35644, ITC1587_BCHR7_G19846, ITC1587_BCHR7_G20090, ITC1587_BCHR7_G20095, ITC1587_BCHR8_G23728, ITC1587_BCHR5_G12062, ITC1587_BCHR5_G12260, ITC1587_BCHR11_G33034, ITC1587_BCHR8_G24144, ITC1587_BCHRUN_RANDOM_G35690, ITC1587_BCHR7_G20092, ITC1587_BCHR2_G03499, ITC1587_BCHR2_G03508, ITC1587_BCHR2_G03542, ITC1587_BCHR2_G04671, ITC1587_BCHR9_G27641, ITC1587_BCHR9_G27643, ITC1587_BCHR9_G27829, ITC1587_BCHR3_G05715, ITC1587_BCHR6_G16022, ITC1587_BCHRUN_RANDOM_G36113, ITC1587_BCHRUN_RANDOM_G36115, ITC1587_BCHRUN_RANDOM_G39196, ITC1587_BCHRUN_RANDOM_G39313, ITC1587_BCHR6_G18491, ITC1587_BCHR8_G22943, ITC1587_BCHR8_G24103
